A KEGG organism pathway
Organism: Latilactobacillus graminis (Prokaryotes > Bacteria > Bacilli > Latilactobacillus)
Genes are placed on KEGG's reference pathway by orthology. The organism may not use every step.

[Reactions]
* Phosphatidate => CDP-diacylglycerol. CTP + Phosphatidate <=> Diphosphate + CDP-diacylglycerol (R01799, EC 2.7.7.41). Catalysed by phosphatidate cytidylyltransferase: LG542_03610.
* 1,2-Diacyl-sn-glycerol => Phosphatidate. ATP + 1,2-Diacyl-sn-glycerol <=> ADP + Phosphatidate (R02240, EC 2.7.1.107). Catalysed by diacylglycerol kinase (ATP): LG542_02330.
* sn-Glycero-3-phosphocholine => sn-Glycerol 3-phosphate + Choline. sn-Glycero-3-phosphocholine + H2O <=> Choline + sn-Glycerol 3-phosphate (R01030, EC 3.1.4.46). Catalysed by glycerophosphoryl diester phosphodiesterase: LG542_06520, LG542_07250.
* sn-Glycerol 3-phosphate <=> Glycerone phosphate. sn-Glycerol 3-phosphate + NAD+ <=> Glycerone phosphate + NADH + H+ (R00842, EC 1.1.1.94). Catalysed by glycerol-3-phosphate dehydrogenase (NAD(P)+): LG542_06655.
* 1-Acyl-sn-glycerol 3-phosphate => Phosphatidate. Phosphatidate + CoA <=> 1-Acyl-sn-glycerol 3-phosphate + Acyl-CoA (R02241, EC 2.3.1.51). Catalysed by 1-acyl-sn-glycerol-3-phosphate acyltransferase: LG542_03565.
* sn-Glycerol 3-phosphate <=> Glycerone phosphate. sn-Glycerol 3-phosphate + NADP+ <=> Glycerone phosphate + NADPH + H+ (R00844, EC 1.1.1.94). Catalysed by glycerol-3-phosphate dehydrogenase (NAD(P)+): LG542_06655.
* sn-Glycerol 3-phosphate <=> Glycerone phosphate. sn-Glycerol 3-phosphate + Oxygen <=> Glycerone phosphate + Hydrogen peroxide (R00846, EC 1.1.3.21). Catalysed by alpha-glycerophosphate oxidase: glpO (LG542_06325).
* sn-Glycerol 3-phosphate => 1-Acyl-sn-glycerol 3-phosphate. Acyl phosphate + sn-Glycerol 3-phosphate <=> 1-Acyl-sn-glycerol 3-phosphate + Orthophosphate (R12241, EC 2.3.1.275). Catalysed by acyl phosphate:glycerol-3-phosphate acyltransferase: LG542_05045.
* sn-Glycero-3-phosphoethanolamine => Ethanolamine + sn-Glycerol 3-phosphate. sn-Glycero-3-phosphoethanolamine + H2O <=> Ethanolamine + sn-Glycerol 3-phosphate (R01470, EC 3.1.4.46). Catalysed by glycerophosphoryl diester phosphodiesterase: LG542_06520, LG542_07250.
* CDP-diacylglycerol => Phosphatidylglycerophosphate. CDP-diacylglycerol + sn-Glycerol 3-phosphate <=> CMP + Phosphatidylglycerophosphate (R01801, EC 2.7.8.5). Catalysed by CDP-diacylglycerol---glycerol-3-phosphate 3-phosphatidyltransferase: pgsA (LG542_06800).
* Phosphatidylglycerophosphate => Phosphatidylglycerol. Phosphatidylglycerophosphate + H2O <=> Phosphatidylglycerol + Orthophosphate (R02029, EC 3.1.3.27). Catalysed by phosphatidylglycerophosphatase: LG542_02960.
* Phosphatidylglycerol => Cardiolipin. 2 Phosphatidylglycerol <=> Cardiolipin + Glycerol (R07390, EC 2.7.8.-). Catalysed by cardiolipin synthase A/B: cls (LG542_04555), cls (LG542_04880).

The pathway described above: Glycerophospholipid metabolism - Latilactobacillus graminis
KEGG pathway lgm00564
Class: Metabolism > Lipid metabolism
